# LOC106301834 targets

Organism: Brassica oleracea
Source: PlantRegMap

Genes with the motif in their promoter (1505):
TRNAP-UGG, LOC106308307, LOC106299662, LOC106294469, LOC106312165, LOC106312473, LOC106336429, LOC106313738, LOC106315826, LOC106302805, LOC106295343, LOC106312272, LOC106331753, LOC106319132, LOC106340560, LOC106297301, LOC106303441, LOC106318525, LOC106331271, LOC106329320, LOC106336008, LOC106324435, LOC106310790, LOC106335699, LOC106345027,
LOC106332608, LOC106314574, LOC106321172, LOC106293513, LOC106306591, LOC106293346, LOC106313805, LOC106332195, LOC106308702, LOC106333990, LOC106295927, LOC106318606, LOC106312078, LOC106327495, LOC106311253, LOC106297734, LOC106329570, LOC106341839, LOC106302724, LOC106337254, LOC106323369, LOC106319443, LOC106309688, LOC106314070, LOC106296556,
LOC106292297, LOC106318096, LOC106311519, LOC106311455, LOC106314812, LOC106318689, LOC106296236, LOC106301270, LOC106306006, LOC106327790, LOC106342451, LOC106300908, LOC106325851, LOC106330411, LOC106320128, LOC106312228, LOC106333207, LOC106317301, LOC106327879, LOC106296428, LOC106326574, LOC106336106, LOC106309021, LOC106297585, LOC106296977,
LOC106320251, LOC106317729, LOC106337454, LOC106299280, LOC106302259, LOC106342391, LOC106332943, LOC106315639, LOC106295712, LOC106292995, LOC106299403, LOC106333609, LOC106317559, LOC106331254, LOC106292437, LOC106294509, LOC106308720, LOC106328321, LOC106326535, LOC106316064, LOC106313783, LOC106337675, LOC106313591, LOC106298603, LOC106335860,
LOC106293733, LOC106305485, LOC106295921, LOC106316242, LOC106318037, LOC106314219, LOC106331122, LOC106301284, LOC106298266, LOC106315891, LOC106336632, LOC106343064, LOC106323552, LOC106309024, LOC106323661, LOC106296380, LOC106323125, LOC106294057, LOC106341645, TRNAM-CAU, LOC106294728, nad4, LOC106311647, LOC106300510, LOC106327290,
LOC106327288, LOC106342588, LOC106324790, LOC106309681, LOC106306155, LOC106317759, LOC106317019, LOC106336325, LOC106300736, LOC106293075, LOC106315787, LOC106322702, LOC106320564, TRNAG-GCC, LOC106314255, LOC106331243, LOC106342525, LOC106304471, LOC106338569, LOC106343061, LOC106303167, LOC106324795, LOC106317448, LOC106298216, LOC106327411,
LOC106328864, LOC106337042, LOC106317940, LOC106321188, LOC106341827, LOC106294473, LOC106305536, LOC106343387, LOC106316070, LOC106316240, LOC106343329, LOC106306803, LOC106293927, LOC106316098, LOC106327014, LOC106344751, LOC106293408, LOC106336991, LOC106308545, LOC106329396, LOC106343937, LOC106303421, LOC106328121, LOC106329844, LOC106327682,
LOC106293404, LOC106338492, LOC106339023, LOC106303920, LOC106334900, LOC106331340, LOC106313934, LOC106319932, LOC106342321, LOC106315373, TRNAC-GCA, LOC106332531, LOC106318764, LOC106300671, LOC106328291, LOC106293117, LOC106334118, LOC106318193, LOC106311602, LOC106314658, LOC106311390, LOC106316008, LOC106343729, LOC106306623, LOC106325097,
LOC106344334, LOC106333725, LOC106342398, LOC106302730, LOC106313290, LOC106312966, LOC106300034, LOC106329779, LOC106300091, LOC106296763, LOC106300591, LOC106328528, LOC106298231, LOC106333553, LOC106293820, LOC106321445, LOC106343083, LOC106344993, LOC106329684, LOC106326534, LOC106305542, LOC106318604, LOC106337976, LOC106342192, LOC106317680,
LOC106293340, LOC106305439, LOC106324477, LOC106331240, LOC106316184, LOC106313526, LOC106332636, LOC106308688, LOC106306783, LOC106327494, LOC106293844, LOC106343493, LOC106307137, LOC106319389, LOC106296771, LOC106312814, LOC106328058, LOC106313432, LOC106335399, LOC106302356, LOC106312502, LOC106317877, LOC106315185, LOC106300440, LOC106331528,
LOC106339004, LOC106301336, LOC106326820, LOC106313273, LOC106311361, LOC106336964, LOC106307317, LOC106316894, LOC106316346, LOC106316248, LOC106337561, LOC106329962, LOC106305924, LOC106321488, LOC106341405, LOC106315685, LOC106311155, LOC106333152, LOC106341946, LOC106343626, LOC106322887, LOC106328028, LOC106315763, LOC106328320, LOC106296085,
LOC106330699, LOC106294789, LOC106340343, LOC106294472, LOC106303450, LOC106313245, LOC106342634, LOC106337945, LOC106315133, LOC106295499, LOC106329806, LOC106301458, LOC106324735, LOC106293492, LOC106327533, LOC106311170, LOC106295294, LOC106302946, LOC106310856, LOC106311693, LOC106294003, LOC106330067, LOC106331137, LOC106336297, LOC106296126,
LOC106333783, LOC106314330, LOC106309567, LOC106307073, LOC106315782, LOC106328299, LOC106302474, LOC106305433, LOC106318632, LOC106324249, LOC106306388, LOC106326342, LOC106299103, LOC106294457, LOC106293892, orf113a, LOC106306944, LOC106342084, LOC106315318, LOC106330006, LOC106316393, LOC106344811, LOC106316753, LOC106337048, LOC106336565,
LOC106335655, LOC106335866, LOC106338339, LOC106301466, LOC106337365, LOC106298223, LOC106311175, LOC106333746, LOC106342325, LOC106334295, LOC106307579, LOC106321546, LOC106303469, LOC106327034, LOC106339885, LOC106341209, LOC106306762, LOC106331258, LOC106310830, LOC106305510, LOC106337276, LOC106303368, LOC106294447, LOC106325757, LOC106322677,
LOC106330320, LOC106295394, LOC106314307, LOC106320006, LOC106317037, LOC106330821, LOC106339644, LOC106292925, LOC106299211, LOC106320720, LOC106308940, LOC106306290, LOC106309605, LOC106335882, LOC106311144, LOC106318931, LOC106318765, LOC106324462, LOC106342833, LOC106307776, LOC106322500, LOC106329194, LOC106298097, LOC106328380, LOC106338596,
LOC106299562, LOC106315372, LOC106316535, LOC106296265, LOC106315111, LOC106334091, LOC106317949, LOC106343979, LOC106333180, LOC106337402, LOC106342167, LOC106323829, LOC106335741, LOC106316412, LOC106315081, LOC106336092, LOC106308912, LOC106344529, LOC106335671, LOC106306084, LOC106307618, LOC106319065, LOC106310236, LOC106329797, LOC106303729,
LOC106326068, LOC106297761, LOC106311593, LOC106338737, LOC106335129, LOC106311129, LOC106298014, LOC106299797, LOC106297762, LOC106314155, LOC106292806, LOC106319934, LOC106319614, LOC106321827, LOC106333443, LOC106321568, LOC106325315, LOC106305836, LOC106333088, LOC106328855, LOC106339501, TRNAV-CAC, LOC106324787, LOC106318521, LOC106332457,
LOC106292194, LOC106340660, LOC106295668, LOC106333229, LOC106323536, LOC106300449, LOC106317510, LOC106339763, LOC106316081, LOC106304611, LOC106312536, LOC106326014, LOC106341629, LOC106334666, LOC106303247, LOC106325951, LOC106293644, LOC106310445, LOC106298152, LOC106328518, LOC106303824, LOC106310391, LOC106334022, LOC106293114, LOC106292335,
LOC106342575, LOC106316343, LOC106307830, LOC106329294, LOC106340517, LOC106307061, LOC106314762, LOC106337468, LOC106314588, LOC106298115, LOC106316720, LOC106341105, LOC106317487, LOC106299803, LOC106297655, LOC106341800, LOC106303532, LOC106320391, LOC106330999, LOC106318220, LOC106313140, LOC106304276, LOC106294353, LOC106333448, LOC106311020,
LOC106312950, LOC106300375, LOC106294485, LOC106339606, LOC106303011, LOC106313201, LOC106337541, LOC106295555, LOC106324913, LOC106335690, LOC106321216, LOC106330851, LOC106334206, LOC106300652, LOC106312390, LOC106334045, LOC106324408, LOC106315758, LOC106328649, LOC106336724, LOC106330064, LOC106304766, LOC106331840, LOC106307643, LOC106312454,
LOC106312650, LOC106292758, LOC106315300, LOC106305076, LOC106329953, LOC106326589, LOC106307128, LOC106338789, LOC106307843, LOC106318155, LOC106319864, LOC106306565, LOC106308425, LOC106320465, LOC106324082, LOC106340501, LOC106316407, LOC106317291, LOC106296730, LOC106335289, LOC106308139, LOC106326691, LOC106314837, LOC106306294, LOC106339133,
LOC106296377, LOC106306993, LOC106311902, LOC106340455, LOC106305498, LOC106319891, LOC106331489, LOC106331074, LOC106334538, LOC106335941, LOC106303861, LOC106304961, LOC106327259, LOC106310839, LOC106302058, LOC106293186, LOC106324937, LOC106316459, LOC106329354, LOC106307445, LOC106317478, LOC106332879, LOC106324771, LOC106340507, LOC106325032,
LOC106298590, LOC106300028, LOC106314354, LOC106326052, LOC106293013, LOC106312081, LOC106292666, LOC106343341, LOC106298042, LOC106332343, LOC106293884, LOC106310333, LOC106319737, LOC106324034, LOC106328725, LOC106293659, LOC106311743, LOC106295846, LOC106299866, LOC106343205, LOC106301294, LOC106327062, LOC106331315, LOC106299639, LOC106298183,
LOC106312090, LOC106316779, LOC106312902, LOC106302018, LOC106308539, LOC106316773, LOC106301685, LOC106302192, LOC106340892, LOC106309369, LOC106310663, LOC106337617, LOC106315002, LOC106294175, LOC106312659, LOC106308780, LOC106314926, LOC106316388, LOC106318154, LOC106335044, LOC106337570, LOC106309174, LOC106331289, LOC106340599, LOC106310301,
LOC106311555, LOC106302162, LOC106344520, LOC106306942, LOC106294154, LOC106340113, LOC106312578, LOC106340054, LOC106314233, LOC106339573, LOC106343156, LOC106293898, LOC106296022, LOC106299601, LOC106318463, LOC106309917, LOC106328122, LOC106341907, LOC106318041, LOC106297241, LOC106297111, LOC106298441, LOC106338592, LOC106296331, LOC106309710,
LOC106319945, LOC106318502, LOC106295730, LOC106305636, LOC106324610, LOC106318873, LOC106343926, LOC106324409, LOC106299949, LOC106302199, LOC106310613, LOC106326216, LOC106340094, LOC106316315, LOC106335621, LOC106312581, LOC106321860, LOC106324600, LOC106321197, LOC106343473, LOC106316411, LOC106298901, LOC106318371, LOC106296089, LOC106339100,
LOC106331920, LOC106292270, LOC106307798, LOC106302564, LOC106336790, LOC106310857, LOC106309518, LOC106294370, LOC106292634, LOC106326579, LOC106335641, LOC106309388, LOC106306191, LOC106322594, LOC106296385, LOC106300365, LOC106309923, LOC106300702, LOC106341381, LOC106299445, LOC106328760, LOC106307258, LOC106323259, LOC106343324, LOC106323807,
LOC106344053, LOC106318350, LOC106342981, LOC106302623, LOC106339974, LOC106318653, LOC106333708, LOC106341449, LOC106322651, LOC106293569, LOC106334198, LOC106304159, LOC106336637, LOC106326067, LOC106293053, LOC106336206, LOC106330828, LOC106308117, LOC106321006, LOC106298327, LOC106299931, LOC106304818, LOC106336869, LOC106318837, LOC106314751,
LOC106330898, LOC106324454, LOC106331042, LOC106314089, LOC106295400, LOC106299844, LOC106340604, LOC106332760, LOC106334536, LOC106329484, LOC106297905, LOC106340880, LOC106330806, LOC106309126, LOC106307448, LOC106338621, LOC106314237, LOC106333034, LOC106324933, LOC106292554, LOC106316216, LOC106299628, LOC106313367, LOC106305886, LOC106303553,
LOC106305723, LOC106311605, LOC106324397, LOC106293977, LOC106303392, LOC106318989, LOC106312381, LOC106341295, LOC106307299, LOC106316403, rps12, LOC106307740, LOC106342466, LOC106344637, LOC106323821, LOC106335954, LOC106320799, LOC106331727, LOC106323104, LOC106339842, LOC106339425, LOC106342096, LOC106338527, LOC106302830, LOC106321004,
LOC106340614, LOC106320181, LOC106297521, LOC106319174, LOC106319222, LOC106344741, LOC106313252, LOC106320792, LOC106305391, LOC106342828, LOC106300227, LOC106320994, LOC106314975, LOC106308119, LOC106311256, LOC106306503, LOC106338421, orf101b, LOC106335317, LOC106295085, LOC106301257, LOC106296448, LOC106331107, LOC106325549, LOC106329682,
LOC106299240, LOC106339218, LOC106327221, LOC106302175, LOC106342082, TRNAD-GUC, LOC106342965, LOC106331509, LOC106316943, LOC106300347, LOC106305617, LOC106325551, LOC106345142, LOC106339761, LOC106303581, LOC106343022, LOC106309262, LOC106309005, LOC106317060, LOC106298201, LOC106325906, LOC106334695, LOC106338341, LOC106332435, LOC106318666,
LOC106320356, LOC106331044, LOC106328345, LOC106322546, LOC106316094, LOC106334433, TRNAF-GAA, LOC106317461, LOC106316020, LOC106326364, LOC106312252, LOC106330949, LOC106293614, LOC106297490, LOC106302116, LOC106313615, LOC106313888, LOC106309609, LOC106307865, LOC106303039, LOC106340665, LOC106334140, LOC106306650, LOC106294749, LOC106334465,
LOC106308700, LOC106295763, LOC106303648, nad5, LOC106300341, LOC106325744, LOC106344129, LOC106300451, LOC106319054, LOC106301596, LOC106299481, LOC106307741, LOC106306931, LOC106314450, LOC106331723, LOC106336498, LOC106333393, LOC106296412, LOC106329710, LOC106306060, LOC106296047, LOC106294007, LOC106327762, LOC106327896, LOC106301541,
LOC106322942, LOC106321279, LOC106319838, LOC106326444, LOC106297331, LOC106333857, LOC106312180, LOC106318014, LOC106325538, LOC106343536, LOC106295500, LOC106322498, LOC106311766, LOC106329417, LOC106314334, LOC106307252, LOC106325368, LOC106344606, LOC106323157, LOC106321319, LOC106308790, LOC106334784, LOC106319611, LOC106309554, LOC106312785,
LOC106318640, LOC106298268, LOC106342880, LOC106298402, LOC106314674, LOC106329637, LOC106325937, LOC106316559, LOC106332689, LOC106324469, LOC106337934, LOC106328564, LOC106324443, LOC106325403, LOC106319499, LOC106318599, LOC106317317, LOC106326686, LOC106309445, LOC106298126, LOC106324506, LOC106308465, LOC106313373, LOC106326795, LOC106309796,
LOC106303498, LOC106329527, LOC106315468, LOC106313567, LOC106312747, LOC106309409, LOC106313784, LOC106310563, LOC106312799, LOC106301070, LOC106293478, LOC106342010, LOC106292622, LOC106334012, LOC106296097, LOC106312832, LOC106303186, LOC106340732, LOC106310969, LOC106329995, LOC106339617, LOC106337161, LOC106326663, LOC106337354, LOC106299496,
LOC106342295, LOC106312771, LOC106312716, LOC106314939, LOC106332668, LOC106321654, LOC106324131, LOC106320255, LOC106337808, LOC106312440, LOC106304857, LOC106329120, LOC106323446, LOC106318902, LOC106340193, LOC106295713, LOC106337232, LOC106319008, LOC106306252, LOC106331994, LOC106338637, LOC106333525, LOC106295375, LOC106314463, LOC106336740,
LOC106293463, LOC106309860, LOC106335985, LOC106333001, LOC106316909, LOC106307408, LOC106339847, LOC106331665, LOC106314706, LOC106294399, LOC106341990, LOC106294926, LOC106322643, LOC106304332, LOC106297319, LOC106332075, LOC106326961, LOC106304634, LOC106332813, LOC106325830, LOC106328216, LOC106319031, LOC106319720, LOC106297523, LOC106344873,
LOC106338022, LOC106333895, LOC106316992, LOC106330471, LOC106303781, TRNAI-AAU, LOC106295132, LOC106305250, LOC106325960, LOC106295889, LOC106335324, LOC106308315, LOC106312146, LOC106298180, LOC106305825, LOC106338721, LOC106344598, LOC106305464, LOC106344658, LOC106327191, LOC106344734, LOC106328920, LOC106332897, LOC106317356, LOC106330424,
LOC106340221, LOC106331276, TRNAQ-CUG, LOC106341973, LOC106337312, LOC106318513, LOC106310751, LOC106299089, LOC106343120, LOC106294597, LOC106315824, LOC106315498, LOC106319088, LOC106309435, LOC106336262, LOC106341774, LOC106338704, LOC106297960, LOC106317479, LOC106311392, LOC106306237, LOC106310675, LOC106319598, LOC106319673, LOC106330871,
LOC106341890, LOC106294656, LOC106330495, LOC106326783, LOC106306343, LOC106333887, LOC106297586, LOC106333693, LOC106312660, LOC106300432, LOC106296536, LOC106326415, LOC106320512, LOC106306722, LOC106308077, LOC106324888, LOC106318881, LOC106297344, LOC106307925, LOC106303133, LOC106311461, LOC106341982, LOC106300774, LOC106330452, LOC106312802,
LOC106305593, LOC106293194, LOC106340338, LOC106343283, LOC106321051, LOC106342166, LOC106331064, LOC106292680, LOC106305040, LOC106313121, LOC106329668, LOC106318481, LOC106309515, LOC106307555, LOC106312637, LOC106338575, LOC106306860, LOC106336211, LOC106296235, LOC106300153, LOC106343681, LOC106332950, LOC106306667, LOC106328184, LOC106316331,
LOC106344276, LOC106319286, LOC106299529, LOC106342026, LOC106334942, LOC106332208, LOC106320834, LOC106315457, LOC106342153, LOC106319780, LOC106334997, TRNAN-GUU, LOC106322718, LOC106322914, LOC106327714, LOC106319229, LOC106310945, LOC106325558, LOC106312561, LOC106320594, LOC106322764, LOC106334050, LOC106306367, LOC106307781, LOC106340881,
LOC106300783, LOC106313052, LOC106330758, LOC106313316, LOC106313440, LOC106299531, LOC106342414, LOC106335448, LOC106343389, LOC106302172, LOC106331375, LOC106318686, LOC106301481, LOC106319096, LOC106340998, LOC106322886, LOC106310015, LOC106313271, LOC106295042, LOC106332115, LOC106341949, LOC106335822, LOC106325450, LOC106295863, LOC106339841,
LOC106336219, LOC106340760, LOC106332281, LOC106297413, LOC106315630, LOC106338603, LOC106342504, LOC106334317, LOC106312831, LOC106302640, LOC106326457, LOC106309889, LOC106325348, LOC106308395, LOC106334131, LOC106326156, LOC106344660, LOC106343371, LOC106332526, LOC106329741, LOC106339799, LOC106342639, LOC106294835, LOC106307020, LOC106315401,
LOC106326058, LOC106295360, LOC106327830, LOC106308314, LOC106337338, LOC106292913, LOC106307267, LOC106313280, LOC106294438, LOC106304844, LOC106323358, LOC106337081, LOC106293524, LOC106321585, LOC106326149, LOC106344875, LOC106311328, LOC106314286, LOC106327528, LOC106296616, LOC106339249, LOC106326870, LOC106327068, LOC106331058, LOC106325619,
LOC106336319, LOC106293601, LOC106326997, LOC106334744, LOC106341215, LOC106315876, LOC106315029, LOC106307819, LOC106300294, LOC106292779, LOC106325453, LOC106336861, LOC106309375, LOC106335369, LOC106293122, LOC106302843, LOC106324606, LOC106293834, LOC106312968, LOC106318922, LOC106295380, LOC106297028, LOC106301411, LOC106337798, LOC106292401,
LOC106339574, LOC106331464, LOC106311081, LOC106326786, LOC106292544, LOC106297901, LOC106336682, LOC106330547, LOC106341142, LOC106308495, LOC106344030, LOC106336107, LOC106338370, LOC106336974, LOC106307219, LOC106336023, LOC106294778, LOC106309006, LOC106311364, LOC106329926, LOC106312921, LOC106330546, LOC106301595, LOC106307565, LOC106337203,
LOC106318526, LOC106311920, LOC106308020, LOC106306538, LOC106326967, LOC106319074, LOC106331493, LOC106337484, LOC106322077, LOC106296053, LOC106337900, LOC106326827, LOC106305690, LOC106339548, LOC106340274, LOC106296052, TRNAG-UCC, LOC106297177, LOC106303195, LOC106302107, LOC106311357, LOC106305740, LOC106316826, LOC106343280, LOC106325370,
LOC106329203, LOC106340618, LOC106292531, LOC106308200, LOC106330281, LOC106334519, LOC106300400, LOC106326224, LOC106336587, LOC106301145, LOC106326798, LOC106305099, LOC106316545, LOC106343812, TRNAE-UUC, LOC106343398, LOC106313360, LOC106301736, LOC106334363, LOC106297080, LOC106335342, LOC106335072, TRNAP-AGG, LOC106328484, LOC106341747,
LOC106296914, LOC106315129, LOC106323674, LOC106303376, LOC106322576, LOC106342862, LOC106336529, LOC106307576, LOC106322634, LOC106300905, LOC106335972, LOC106309730, LOC106304129, LOC106298181, LOC106322583, LOC106292264, LOC106325282, LOC106312000, LOC106344609, LOC106322824, LOC106336845, LOC106323894, LOC106326455, LOC106328559, LOC106344020,
LOC106294239, LOC106312754, LOC106342039, LOC106337127, LOC106312801, LOC106307684, LOC106344835, LOC106333260, LOC106324552, LOC106331847, LOC106300492, LOC106297968, LOC106295765, LOC106307928, LOC106308868, LOC106309513, LOC106321346, LOC106331022, LOC106297895, LOC106341296, LOC106313270, LOC106307715, LOC106295847, LOC106324635, LOC106303736,
LOC106302874, LOC106297030, LOC106299113, LOC106303831, LOC106341558, LOC106311784, LOC106342032, LOC106292374, LOC106309700, LOC106308737, LOC106315991, LOC106335436, LOC106323970, LOC106307570, LOC106323535, LOC106340937, LOC106308672, LOC106320344, LOC106326757, LOC106331372, LOC106320384, LOC106325003, LOC106339031, LOC106314114, LOC106336145,
LOC106297214, LOC106340025, LOC106296420, LOC106299678, LOC106301112, LOC106342442, LOC106301038, LOC106320460, LOC106301223, LOC106324696, LOC106314213, LOC106319936, LOC106328177, LOC106305817, LOC106306835, LOC106304172, LOC106300710, LOC106316013, LOC106307632, LOC106331393, LOC106302607, LOC106311800, LOC106313124, LOC106341792, LOC106317245,
LOC106316179, LOC106318179, LOC106310472, LOC106331139, LOC106319392, LOC106321895, LOC106343994, LOC106336571, LOC106306656, TRNAR-CCU, LOC106313988, LOC106340089, LOC106342341, LOC106335260, LOC106313542, LOC106332868, LOC106334214, LOC106328468, LOC106325408, LOC106330956, LOC106321604, LOC106326873, LOC106317903, LOC106293906, LOC106335937,
LOC106341540, LOC106323423, TRNAL-AAG, LOC106299101, LOC106335282, LOC106308310, LOC106295738, LOC106342791, LOC106311019, LOC106318589, LOC106333164, LOC106337237, LOC106337620, LOC106331777, LOC106313735, LOC106314019, LOC106313078, LOC106342545, LOC106335071, LOC106344813, LOC106306238, LOC106334755, LOC106296848, LOC106335137, LOC106307224,
LOC106335334, LOC106304035, LOC106336118, LOC106300598, LOC106300556, LOC106295483, LOC106343357, LOC106312248, LOC106295396, LOC106336562, LOC106332704, LOC106324709, LOC106342858, LOC106326930, LOC106307778, LOC106305892, LOC106307545, LOC106293216, LOC106344288, LOC106300247, LOC106325855, LOC106333793, LOC106320733, LOC106340870, TRNAS-CGA,
LOC106312678, LOC106341775, LOC106339016, LOC106295997, LOC106303231, LOC106341084, LOC106333019, LOC106293255, LOC106321707, LOC106301819, LOC106327627, LOC106318516, LOC106327029, LOC106317985, LOC106308396, LOC106316979, LOC106344347, LOC106307036, LOC106339091, LOC106331942, LOC106308272, LOC106308222, LOC106306443, LOC106306846, LOC106312635,
LOC106330646, LOC106311960, LOC106337587, LOC106328553, LOC106300750, LOC106327783, LOC106298587, LOC106336357, LOC106297334, LOC106315412, LOC106341818, LOC106292821, LOC106335008, LOC106295831, LOC106322601, LOC106338379, LOC106336830, LOC106324447, LOC106301726, LOC106315244, LOC106302754, LOC106320602, LOC106295109, LOC106317930, LOC106312615,
LOC106311804, LOC106322364, LOC106298853, LOC106341463, LOC106303385
